Thiamine diphosphate biosynthesis in Carboxydothermus pertinax

Class: Cofactor biosynthesis. Proteins placed by automatic annotation (unreviewed entries).

Sub-pathway: 4-methyl-5-(2-phosphoethyl)-thiazole from 5-(2-hydroxyethyl)-4-methylthiazole
Step 1 of 1: hydroxyethylthiazole kinase (EC 2.7.1.50). Genes: thiM (cpu_04980, A0A1L8CST8)
  5-(2-hydroxyethyl)-4-methylthiazole + ATP = 4-methyl-5-(2-phosphooxyethyl)-thiazole + ADP + H(+) [RHEA:24212]

Sub-pathway: thiamine phosphate from 4-amino-2-methyl-5-diphosphomethylpyrimidine and 4-methyl-5-(2-phosphoethyl)-thiazole
Step 1 of 1: thiamine phosphate synthase (EC 2.5.1.3). Genes: thiE (cpu_04960, A0A1L8CST9)
  4-methyl-5-(2-phosphooxyethyl)-thiazole + 4-amino-2-methyl-5-(diphosphooxymethyl)pyrimidine + H(+) = thiamine phosphate + diphosphate [RHEA:22328]
  2-[(2R,5Z)-2-carboxy-4-methylthiazol-5(2H)-ylidene]ethyl phosphate + 4-amino-2-methyl-5-(diphosphooxymethyl)pyrimidine + 2 H(+) = thiamine phosphate + CO2 + diphosphate [RHEA:47844]
  2-(2-carboxy-4-methylthiazol-5-yl)ethyl phosphate + 4-amino-2-methyl-5-(diphosphooxymethyl)pyrimidine + 2 H(+) = thiamine phosphate + CO2 + diphosphate [RHEA:47848]

Sub-pathway: thiamine diphosphate from thiamine phosphate
Step 1 of 1: thiamine-phosphate kinase (EC 2.7.4.16). Genes: thiL (cpu_04990, A0A1L8CT42)
  thiamine phosphate + ATP = thiamine diphosphate + ADP [RHEA:15913]

Not placed at a step:
Member: phosphomethylpyrimidine synthase (EC 4.1.99.17). Genes: thiC (cpu_04970, A0A1L8CSX2)
  5-amino-1-(5-phospho-beta-D-ribosyl)imidazole + S-adenosyl-L-methionine = 4-amino-2-methyl-5-(phosphooxymethyl)pyrimidine + CO + 5'-deoxyadenosine + formate + L-methionine + 3 H(+) [RHEA:24840]
